Organism: Aspergillus felis. Proteins placed by automatic annotation (unreviewed entries).

Member: succinate-semialdehyde dehydrogenase (NAD(+)) (EC 1.2.1.24); succinate-semialdehyde dehydrogenase [NAD(P)(+)] (EC 1.2.1.16); succinate-semialdehyde dehydrogenase (NADP(+)) (EC 1.2.1.79). Genes: CNMCM7691_009679 (A0A8H6Q4M9)
  succinate semialdehyde + NAD(+) + H2O = succinate + NADH + 2 H(+) [RHEA:13217]
  succinate semialdehyde + NADP(+) + H2O = succinate + NADPH + 2 H(+) [RHEA:13213]

Pathway: 4-aminobutanoate degradation (amino-acid degradation) in Aspergillus felis.
